Organism: Arabidopsis halleri

Inferred computationally, by protein orthology, from the curated rice pathway; names of forms and residue numbers follow that pathway's proteins.

Steps in order:

Step 1. Mannokinase
Man + ATP => Man6P + ADP
Takes place in: cytosol
Catalysed by: Homologues of hexokinase 3 (LOC_OS01G71320), mannokinase activity (EC 2.7.1.7)
Where:
  Man = D-mannopyranose
  Man6P = D-mannopyranose 6-phosphate(2-)
  Homologues of hexokinase 3 (LOC_OS01G71320) = any of g28997, g25628
Leads to: step 3, step 2
Leads on, in another pathway, to: mannose-6-phosphate->fructose-6-phosphate

Step 2. Conversion of F6P to M6P
Fru(6)P => Man6P
Takes place in: cytosol
Catalysed by: Homologues of mannose-6-phosphate isomerase, mannose-6-phosphate isomerase activity (EC 5.3.1.8)
Where:
  Fru(6)P = beta-D-fructofuranose 6-phosphate(2-)
  Homologues of mannose-6-phosphate isomerase = any of g02509, g23321
Follows, from another pathway: Conversion of G6P to F6P
Leads to: step 3

Step 3. Conversion of M6P to M1P
Man6P => alpha-D-mannose 1-phosphate
Takes place in: cytosol
Catalysed by: g09758, phosphomannomutase activity (EC 5.4.2.8)
Leads on, in another pathway, to: Conversion of M1P to GDP-mannose

Participating genes (5): g02509, g09758, g23321, g25628, g28997

These steps make up the pathway: GDP-mannose metabolism
Plant Reactome R-AHA-1119628

Parent pathway: Carbohydrate metabolism